Organism: Mus musculus (translated from human by orthology)

Regulation collected from pathway and interaction resources:
1. Prkaca (cAMP-dependent protein kinase catalytic subunit alpha) acts on [this gene product] [BioGRID, HINT, HPRD, PhosphoPoint; PMID 8027074, 20137943, 20481595, 21774789, 22213702, 22869112, 25605907, 26578105, 32707033, 35271311, 7905001]
2. Egfr (Epidermal growth factor receptor) activates [this gene product] [HPRD, PhosphoPoint, PhosphoSite, SIGNOR, iPTMnet, phosphoELM; PMID 2434500, 1956339]
3. Prkacb (cAMP-dependent protein kinase catalytic subunit beta) acts on [this gene product] [HPRD, HuRI, PhosphoPoint; PMID 12798691]
4. Prkx (cAMP-dependent protein kinase catalytic subunit PRKX) acts on [this gene product] [HPRD, PhosphoPoint; PMID 10026146]
5. Ar (Androgen receptor) regulates transcription of [this gene product] [HTRIdb; PMID 20610535]
6. Foxp3 (Forkhead box protein P3) regulates transcription of [this gene product] [HTRIdb; PMID 20554955]
7. Phosphorylation at Tyr8 by Egfr [HPRD, KEA, SIGNOR, phosphoELM; PMID 1956339, 2434500]
8. Binding partners, no direction known: Dynll1 [HINT, HPRD, HuRI; PMID 11978406]

Target: Pkia
Identifier: P63248
Protein name: cAMP-dependent protein kinase inhibitor alpha